A KEGG organism pathway
Organism: Galeopterus variegatus (Sunda flying lemur) (Eukaryotes > Animals > Mammals > Dermoptera)
Projected from a reference pathway through KEGG orthologs, so not all of it need apply to this organism.

[Interactions and regulation (reference wiring, genes placed by orthology)]
* ABCA1 binds APOA1.
* APOA1 activates LCAT.
* APOC1 activates LCAT.
* 103604389 [APOH] activates LPL.
* ANGPTL8 activates ANGPTL4/103594456 [ANGPTL3].
* ANGPTL4/103594456 [ANGPTL3] inhibits LPL.
* APOA1 binds ABCA1.
* APOC1 inhibits CETP.
* APOB binds SORT1 and LDLR.
* PCSK9 inhibits LDLR by binding.
* LDLRAP1 binds LDLR.
* APOE binds LRP1/LRP2.
* LRPAP1 inhibits LRP1/LRP2.
* MYLIP ubiquitinates LDLR.
* 103609164 [NPC1] binds OSBPL5.
* VDAC1/VDAC2/103589264 [VDAC3] binds TSPO2/TSPO.
* TSPO2/TSPO binds VDAC1/VDAC2/103589264 [VDAC3].
* VDAC1/VDAC2/103589264 [VDAC3] binds STAR.
* SORT1 binds APOB.

[Genes]
* 103600243: sterol 26-hydroxylase, mitochondrial [K00488; EC 1.14.15.15]
* 103591747: cholesterol 7-alpha-monooxygenase [K00489; EC 1.14.14.23]
* SOAT2 (103592220): LOW QUALITY PROTEIN: sterol O-acyltransferase 2 [K00637; EC 2.3.1.26]
* SOAT1 (103607560): sterol O-acyltransferase 1 [K00637; EC 2.3.1.26]
* LCAT (103586127): phosphatidylcholine-sterol acyltransferase isoform X1 [K00650; EC 2.3.1.43]
* LIPA (103606445): lysosomal acid lipase/cholesteryl ester hydrolase [K01052; EC 3.1.1.13]
* LPL (103601179): lipoprotein lipase [K01059; EC 3.1.1.34]
* APOE (103601575): apolipoprotein E [K04524]
* LRP1 (103596099): low-density lipoprotein receptor-related protein 1 (alpha-2-macroglobulin receptor) [K04550]
* ABCA1 (103603356): ATP-binding cassette sub-family A member 1 [K05641]
* ABCB11 (103605503): bile salt export pump isoform X1 [K05664]
* ABCG5 (103607625): ATP-binding cassette sub-family G member 5 [K05683]
* ABCG8 (103607626): ATP-binding cassette sub-family G member 8 [K05684]
* TSPO2 (103591054): translocator protein 2 [K05770]
* TSPO (103595193): translocator protein [K05770]
* VDAC1 (103592400): voltage-dependent anion-selective channel protein 1 [K05862]
* VAPA (103598788): vesicle-associated membrane protein-associated protein A [K06096]
* LRP2 (103607807): low density lipoprotein-related protein 2 [K06233]
* CD36 (103588317): platelet glycoprotein 4 [K06259]
* APOA1 (103607177): apolipoprotein A-I [K08757]
* APOA2 (103596547): apolipoprotein A-II [K08758]
* APOC3 (103607180): apolipoprotein C-III [K08759]
* APOA4 (103607176): apolipoprotein A-IV [K08760]
* PLTP (103589579): phospholipid transfer protein isoform X1 [K08761]
* ANGPTL4 (103599771): angiopoietin-related protein 4 [K08767]
* MYLIP (103587975): E3 ubiquitin-protein ligase MYLIP [K10637; EC 2.3.2.27]
* 103582651: vesicle-associated membrane protein-associated protein B/C [K10707]
* VAPB (103599776): vesicle-associated membrane protein-associated protein B/C isoform X1 [K10707]
* 103609164: Niemann-Pick C1 protein [K12385]
* SORT1 (103585495): sortilin [K12388]
* LDLR (103591348): low-density lipoprotein receptor [K12473]
* LDLRAP1 (103590046): low density lipoprotein receptor adapter protein 1 [K12474]
* PCSK9 (103588466): proprotein convertase subtilisin/kexin type 9 [K13050; EC 3.4.21.-]
* NPC2 (103586278): epididymal secretory protein E1 [K13443]
* SCARB1 (103591775): scavenger receptor class B member 1 isoform X1 [K13885]
* NCEH1 (103596260): LOW QUALITY PROTEIN: neutral cholesterol ester hydrolase 1 [K14349; EC 3.1.1.-]
* APOB (103603453): apolipoprotein B-100 [K14462]
* VDAC2 (103605434): voltage-dependent anion-selective channel protein 2 [K15040]
* 103589264: voltage-dependent anion channel protein 3 [K15041]
* CETP (103590495): cholesteryl ester transfer protein [K16835]
* STAR (103606195): steroidogenic acute regulatory protein, mitochondrial [K16931]
* 103604389: beta-2-glycoprotein 1-like [K17305]
* OSBPL5 (103599973): oxysterol-binding protein-related protein 5 [K20464]
* LIPG (103608145): LOW QUALITY PROTEIN: endothelial lipase [K22284; EC 3.1.1.3]
* APOC1 (103601570): apolipoprotein C-I [K22286]
* 103594456: angiopoietin-like 3 [K22288]
* ANGPTL8 (103591351): angiopoietin-like 8 [K22289]
* LRPAP1 (103590175): alpha-2-macroglobulin receptor-associated protein [K22290]

This pathway is Cholesterol metabolism - Galeopterus variegatus (Sunda flying lemur).
KEGG pathway gvr04979
Class: Organismal Systems > Digestive system
